Adenosylcobalamin biosynthesis in Desertihabitans brevis

Class: Cofactor biosynthesis. Proteins placed by automatic annotation (unreviewed entries).

Sub-pathway: adenosylcobalamin from cob(II)yrinate a,c-diamide
Step 2 of 7: corrinoid adenosyltransferase (EC 2.5.1.17). Genes: DT076_00770 (A0A367YYS5)
  2 cob(II)alamin + reduced [electron-transfer flavoprotein] + 2 ATP = 2 adenosylcob(III)alamin + 2 triphosphate + oxidized [electron-transfer flavoprotein] + 3 H(+) [RHEA:28671]
  2 cob(II)yrinate a,c diamide + reduced [electron-transfer flavoprotein] + 2 ATP = 2 adenosylcob(III)yrinate a,c-diamide + 2 triphosphate + oxidized [electron-transfer flavoprotein] + 3 H(+) [RHEA:11528]
